Organism: Solanum tuberosum
Source: MapMan bin assignment (Mercator4 v7, UniTato)

Genes assigned to this bin (1):
- Soltu.DM.11G004360

MapMan bin: RNA processing > RNA pseudouridylation > stand-alone pseudouridine synthase activities > plastidial rRNA pseudouridine synthase *(SVR1)
Identifier: 15.6.1.11
Parent bin: RNA processing > RNA pseudouridylation > stand-alone pseudouridine synthase activities
